Organism: Certhia familiaris. Proteins placed by automatic annotation (unreviewed entries).

Member: trimethyllysine dioxygenase (EC 1.14.11.8). Genes: Tmlhe (CERFAM_R02221, A0A851SAT1)
  N(6),N(6),N(6)-trimethyl-L-lysine + 2-oxoglutarate + O2 = (3S)-3-hydroxy-N(6),N(6),N(6)-trimethyl-L-lysine + succinate + CO2 [RHEA:14181]
Member: gamma-butyrobetaine dioxygenase (EC 1.14.11.1). Genes: Bbox1 (CERFAM_R01881, A0A851RW48)
  4-(trimethylamino)butanoate + 2-oxoglutarate + O2 = carnitine + succinate + CO2 [RHEA:24028]

Pathway: carnitine biosynthesis (amine and polyamine biosynthesis) in Certhia familiaris.
